# RNA processing > organelle machinery > RNA modification > C-to-U RNA editing > PPR-type RNA editing factor activities > RNA editing factor (AHG11)

Organism: Erigeron canadensis
Source: MapMan bin assignment (PLAZA 5.0)

Genes assigned to this bin (2):
- ECA234G1109
- ECA248G2493

Identifier: 16.11.3.3.4.19
Parent bin: RNA processing > organelle machinery > RNA modification > C-to-U RNA editing > PPR-type RNA editing factor activities
